starch biosynthesis

Organism: Dioscorea rotundata
Source: DrotundataCyc enzyme list, placed on PMN pathways by enzyme name (computationally predicted pathway/genome database)

Identifier: PWY-622
Pathway class: Glycogen and Starch Biosynthesis
Part of: superpathway of sucrose and starch metabolism I (non-photosynthetic tissue)
Linked pathways: 3-phospho-D-glycerate -> Calvin-Benson-Bassham cycle; β-D-fructofuranose 6-phosphate -> Calvin-Benson-Bassham cycle; starch -> starch degradation II
Expected taxonomic range: Rhodophyta; Cyanobacteriota; Viridiplantae
Evidence in the reference record: experimental
References: PMID 10929100, 18400487, 23393426, 18815382, 11208806, 21185717, 12239416

Summary (from the reference record of this pathway):
General Background Glycogen and starch, megadalton-sized glucose polymers, are the major reservoir of readily available energy and carbon compounds in most living organisms, ranging from archaea, eubacteria and yeasts, up to higher eukaryotes including plants and animals. Only parasites seem to lack enzymes for the metabolism of these compounds [PMID 12175798]. The linkages between the glucose units in glycogen are comprised of approximately 90% α-1,4 linkages, with the remainder being α-1,6 branch glucosyl linkages. The average chain length is about 12 to 14 glucose units. T he structure of starch in higher plants differs from that of glycogen in animals and bacteria in that amylopectin, a major component of starch, has a highly organized structure designated as tandem-cluster structure, in which the structural unit clusters are tandem-linked to form amylopectin molecules. The tandem-cluster structure of amylopectin is considered to be synthesized by concerted reactions catalyzed by three classes of enzymes, i.e. starch synthase, starch branching enzyme and starch debranching enzyme, each of which is composed of multiple isozymes having different contribution to the cluster structure. In contrast, it is generally accepted that glycogen can be synthesized by a single form of glycogen synthase and glycogen branching enzyme in animals and bacteria. Glycogen and starch synthases are classified in two large and distinct famillies: the mammalian and yeast enzymes utilize UDP-α-D-glucose as the glucosyl group donor (see glycogen biosynthesis), while bacterial and plant enzymes prefer ADP-α-D-glucose (see glycogen biosynthesis I (from ADP-D-Glucose) and starch biosynthesis). It has been reported that cyanobacteria synthesize glycogen while red algae produce floridean-starch with structure that is intermediate between starch and glycogen, and that green algae accumulate amylopectin-like polysaccharides. However, some cyanobacteria have distinct α-polyglucans (which were designated as semi-amylopectin), making them a transition point between glycogen and starch biosynthesis [PMID 15695453]. About This Pathway Starch is an α-glucan. Its counter part in animals is glycogen. There are two types of starch: amylose and amylopectin. Amylose contains up to several thousand α-glucosyl units linked almost exclusively in α(1->4) linkage with very few branches of α(1->6) linkage. Amylose accounts for 30% of starch. Amylopectin, on the other hand is a much more branched molecule and contains up to several million glucosyl residues. Amylopectin accounts for 70% of starch. Starch is synthesized in plastids, including chloroplasts in photosynthetic tissues and amyloplasts in non-photosynthetic tissues such as seeds, roots, and tubers. Starch synthesized in chloroplasts of photosynthetic tissues is degraded to hexoses during the dark period. The derived hexoses are exported to the cytosol and used in sucrose synthesis. But the majority of hexoses derived from starch degradation are converted to triose phosphate which is then transported to the cytosol for sucrose synthesis. Sucrose can be readily transported to non-photosynthetic tissues to support plant growth or for starch synthesis in amyloplasts. The starch biosynthesis pathway depicted here includes both chloroplast and amyloplast pathways. The starting point for chloroplast pathway is fructose-6-phosphate, a product of photosynthetic carbon fixation. The starting point for amyloplast pathway is glucose-1-phosphate, a product of sucrose degradation. Studies from potato, pea, and maize indicate that glucose-6-phosphate, in addition to glucose-1-phosphate, can be imported into the amyloplast and can serve as the starting point for starch biosynthesis [PMID 10929100].

Reaction steps:
1. β-D-fructofuranose 6-phosphate <=> α-D-glucose 6-phosphate (EC 5.3.1.9; PGLUCISOM-RXN)
   enzyme: glucose-6-phosphate isomerase, encoded by DRNTG_33888, DRNTG_11412, DRNTG_34611, DRNTG_17053
2. D-glucopyranose 6-phosphate <=> α-D-glucopyranose 1-phosphate (EC 5.4.2.2; PHOSPHOGLUCMUT-RXN)
   enzyme: phosphoglucomutase, encoded by DRNTG_23031, DRNTG_24655, DRNTG_29292, DRNTG_28427, DRNTG_28630, DRNTG_22432
3. H+ + α-D-glucopyranose 1-phosphate + ATP => ADP-α-D-glucose + diphosphate (EC 2.7.7.27; GLUC1PADENYLTRANS-RXN)
   enzyme: glucose-1-phosphate adenylyltransferase, encoded by DRNTG_10633, DRNTG_33972, DRNTG_12315, DRNTG_15737, DRNTG_26169, DRNTG_07260
4. ADP-α-D-glucose + a (1→4)-α-D-glucan => ADP + a (1→4)-α-D-glucan (EC 2.4.1.21; GLYCOGENSYN-RXN)
   enzyme: glycogen synthase, encoded by DRNTG_24023, DRNTG_15643, DRNTG_20090, DRNTG_01164, DRNTG_21069, DRNTG_05555, DRNTG_28109
5. a (1→4)-α-D-glucan => a (1,6)-α-D-glucosyl-(1,4)-α-glucan (EC 2.4.1.18; RXN-14371)
   enzyme: 1,4-alpha-glucan branching enzyme, encoded by DRNTG_32648, DRNTG_13942, DRNTG_02525, DRNTG_22100
6. n (1,6)-α-D-glucosyl-(1,4)-α-glucan + n H2O => n maltooligosaccharide + n (1,6)-α-D-glucosyl-(1,4)-α-glucan (EC 3.2.1.68; RXN-14380)
   enzyme: Isoamylase, encoded by DRNTG_11311, DRNTG_02594, DRNTG_04207, DRNTG_30241
7. n (1,6)-α-D-glucosyl-(1,4)-α-glucan => n amylopectin (RXN-14374; location: chloroplast stroma)
   no enzyme is linked to this step in the database
8. ADP-α-D-glucose + n (1→4)-α-D-glucan => ADP + n α-amylose (EC 2.4.1.242; RXN-14378)
   no enzyme is linked to this step in the database
   follows step 4
9. n α-amylose => n amylopectin (EC 2.4.1.18; RXN-14372)
   no enzyme is linked to this step in the database
10. n amylopectin + α-amylose => n starch (RXN-14373)
   no enzyme is linked to this step in the database
   follows step 8, 7

Genes (31): DRNTG_33888, DRNTG_11412, DRNTG_34611, DRNTG_17053, DRNTG_23031, DRNTG_24655, DRNTG_29292, DRNTG_28427, DRNTG_28630, DRNTG_22432, DRNTG_10633, DRNTG_33972, DRNTG_12315, DRNTG_15737, DRNTG_26169, DRNTG_07260, DRNTG_24023, DRNTG_15643, DRNTG_20090, DRNTG_01164, DRNTG_21069, DRNTG_05555, DRNTG_28109, DRNTG_32648, DRNTG_13942, DRNTG_02525, DRNTG_22100, DRNTG_11311, DRNTG_02594, DRNTG_04207, DRNTG_30241
